Sulfur metabolism - Staphylococcus nepalensis
KEGG pathway snl00920
Organism: Staphylococcus nepalensis (Prokaryotes > Bacteria > Bacilli > Staphylococcus)
Genes are placed on KEGG's reference pathway by orthology. The organism may not use every step.
Class: Metabolism > Energy metabolism

[Assimilatory sulfate reduction, sulfate => H2S (module M00176, complete in this genome)]
1) Sulfate <=> Adenylyl sulfate. ATP + Sulfate <=> Diphosphate + Adenylyl sulfate (R00529, EC 2.7.7.4). Catalysed by sulfate adenylyltransferase: BJD96_13495.
2) Adenylyl sulfate => 3'-Phosphoadenylyl sulfate. ATP + Adenylyl sulfate <=> ADP + 3'-Phosphoadenylyl sulfate (R00509, EC 2.7.1.25). Catalysed by adenylylsulfate kinase: BJD96_13490.
3) 3'-Phosphoadenylyl sulfate => Sulfite. Thioredoxin + 3'-Phosphoadenylyl sulfate <=> Thioredoxin disulfide + Sulfite + Adenosine 3',5'-bisphosphate (R02021, EC 1.8.4.8). Catalysed by phosphoadenosine phosphosulfate reductase: BJD96_13530.
4) Sulfite <=> Hydrogen sulfide. Hydrogen sulfide + 3 NADP+ + 3 H2O <=> Sulfite + 3 NADPH + 3 H+ (R00858, EC 1.8.1.2). Catalysed by sulfite reductase (NADPH) flavoprotein alpha-component: BJD96_13525, BJD96_13650; sulfite reductase (NADPH) hemoprotein beta-component: BJD96_13520.

[Cysteine biosynthesis, serine => cysteine (module M00021, complete in this genome)]
1) L-Serine => O-Acetyl-L-serine. L-Serine + Acetyl-CoA <=> O-Acetyl-L-serine + CoA (R00586, EC 2.3.1.30). Catalysed by serine O-acetyltransferase: BJD96_12390.
2) O-Acetyl-L-serine + Hydrogen sulfide => L-Cysteine. O-Acetyl-L-serine + Hydrogen sulfide <=> L-Cysteine + Acetate (R00897, EC 2.5.1.47). Catalysed by cysteine synthase: BJD96_12550.

[Further reactions]
* 3'-Phosphoadenylyl sulfate => Adenylyl sulfate. 3'-Phosphoadenylyl sulfate + H2O <=> Adenylyl sulfate + Orthophosphate (R00508, EC 3.1.3.7). Catalysed by bifunctional oligoribonuclease and PAP phosphatase NrnA: BJD96_05875.
* O-Succinyl-L-homoserine + Hydrogen sulfide => Succinate + L-Homocysteine. O-Succinyl-L-homoserine + Hydrogen sulfide <=> L-Homocysteine + Succinate (R01288, EC 2.5.1.48). Catalysed by cystathionine gamma-synthase: BJD96_13625.
* Hydrogen sulfide => Polysulfide. n Hydrogen sulfide + n Quinone <=> Polysulfide + n Hydroquinone (R10152, EC 1.8.5.4). Catalysed by sulfide:quinone oxidoreductase: BJD96_13375.
* L-Homoserine => O-Succinyl-L-homoserine. Succinyl-CoA + L-Homoserine <=> CoA + O-Succinyl-L-homoserine (R01777, EC 2.3.1.46). Catalysed by homoserine O-acetyltransferase/O-succinyltransferase: BJD96_00060.
* Alkanesulfonate => Sulfite. Alkanesulfonate + Reduced FMN + Oxygen <=> Aldehyde + FMN + Sulfite + H2O (R07210, EC 1.14.14.5). Catalysed by FMN reductase: BJD96_01100, BJD96_01550.
* Methanesulfonic acid => Sulfite. Methanesulfonic acid + Reduced FMN + Oxygen <=> FMN + Sulfite + H2O + Formaldehyde (R10206, EC 1.14.14.34, 1.14.14.5). Catalysed by FMN reductase: BJD96_01100, BJD96_01550.

[Modules complete in this genome]
* Cysteine biosynthesis, serine => cysteine (M00021)
* Assimilatory sulfate reduction, sulfate => H2S (M00176)
